MapMan bin: Cell division > cell cycle organisation > metaphase to anaphase transition > Anaphase-Promoting Complex/Cyclosome (APC/C)-dependent ubiquitination > APC/C E3 ubiquitin protein ligase complex > catalytic core subcomplex > component APC10
Species: Oryza sativa Japonica Group
Database: MapMan bin assignment (MapMan store resource 541)
Identifier: 13.2.4.1.1.3.2
Parent bin: Cell division > cell cycle organisation > metaphase to anaphase transition > Anaphase-Promoting Complex/Cyclosome (APC/C)-dependent ubiquitination > APC/C E3 ubiquitin protein ligase complex > catalytic core subcomplex

Genes assigned to this bin (1):
- LOC4339716 (anaphase-promoting complex subunit 10)
